Organism: Anthoceros agrestis
Source: MapMan bin assignment (PLAZA 5.0)

Genes assigned to this bin (1):
- AagrBONN_evm.TU.Sc2ySwM_362.1456

MapMan bin: Photosynthesis > calvin cycle > sedoheptulose-1,7-bisphosphatase
Identifier: 1.2.8
Parent bin: Photosynthesis > calvin cycle
